A KEGG organism pathway
Organism: Macrococcus equipercicus (Prokaryotes > Bacteria > Bacilli > Macrococcus)
Projected from a reference pathway through KEGG orthologs, so not all of it need apply to this organism.
Only part of this genome's gene assignments is listed here.

## Reactions
Phenylpyruvate <=> L-Phenylalanine. L-Phenylalanine + 2-Oxoglutarate <=> Phenylpyruvate + L-Glutamate (R00694, EC 2.6.1.1, 2.6.1.9). Catalysed by aspartate aminotransferase: KFV11_06070; histidinol-phosphate aminotransferase: hisC (KFV11_02820), KFV11_09390.
D-Phenylalanine <=> Phenylpyruvate. D-Phenylalanine + 2-Oxoglutarate <=> Phenylpyruvate + D-Glutamate (R01582, EC 2.6.1.21). Catalysed by D-alanine transaminase: dat (KFV11_08055).
2-Phenylacetamide => Phenylacetic acid. 2-Phenylacetamide + H2O <=> Phenylacetic acid + Ammonia (R02540, EC 3.5.1.4). Catalysed by amidase: KFV11_01675.

The pathway described above: Phenylalanine metabolism - Macrococcus equipercicus
KEGG pathway mequ00360
Class: Metabolism > Amino acid metabolism
